# Protein homeostasis > ubiquitin-proteasome system > ubiquitin-fold protein conjugation > ubiquitin conjugation (ubiquitylation) > ubiquitin-ligase E3 activities > RING-domain E3 ligase activities

Organism: Chenopodium quinoa
Source: MapMan bin assignment (MapMan store resource 546)

Protein homeostasis > ubiquitin-proteasome system > ubiquitin-fold protein conjugation > ubiquitin conjugation (ubiquitylation) > ubiquitin-ligase E3 activities > RING-domain E3 ligase activities > RING-C2-class E3 ligase (3):
aur62008299-ra, aur62014569-ra, aur62031061-ra

Protein homeostasis > ubiquitin-proteasome system > ubiquitin-fold protein conjugation > ubiquitin conjugation (ubiquitylation) > ubiquitin-ligase E3 activities > RING-domain E3 ligase activities > E3 ubiquitin ligase (LOG2/LUL) (4):
- aur62040363-ra
- aur62030090-ra
- aur62042285-ra
- aur62038215-ra

Protein homeostasis > ubiquitin-proteasome system > ubiquitin-fold protein conjugation > ubiquitin conjugation (ubiquitylation) > ubiquitin-ligase E3 activities > RING-domain E3 ligase activities > E3 ubiquitin ligase (PPRT) (3):
aur62032191-ra aur62036956-ra aur62043677-ra

Protein homeostasis > ubiquitin-proteasome system > ubiquitin-fold protein conjugation > ubiquitin conjugation (ubiquitylation) > ubiquitin-ligase E3 activities > RING-domain E3 ligase activities > E3 ubiquitin ligase (HRZ/BTS/BTSL) (4):
- aur62002840-ra
- aur62008342-ra
- aur62021756-ra
- aur62037305-ra

Protein homeostasis > ubiquitin-proteasome system > ubiquitin-fold protein conjugation > ubiquitin conjugation (ubiquitylation) > ubiquitin-ligase E3 activities > RING-domain E3 ligase activities > E3 ubiquitin ligase (CHY) (4):
- aur62008581-ra
- aur62032388-ra
- aur62035360-ra
- aur62029161-ra

Protein homeostasis > ubiquitin-proteasome system > ubiquitin-fold protein conjugation > ubiquitin conjugation (ubiquitylation) > ubiquitin-ligase E3 activities > RING-domain E3 ligase activities > E3 ubiquitin ligase (SR1) (3):
- aur62000461-ra
- aur62011734-ra
- aur62024567-ra

Protein homeostasis > ubiquitin-proteasome system > ubiquitin-fold protein conjugation > ubiquitin conjugation (ubiquitylation) > ubiquitin-ligase E3 activities > RING-domain E3 ligase activities > RING-HC-class E3 ligase (50):
- aur62000498-ra
- aur62001270-ra
- aur62001479-ra
- aur62001654-ra
- aur62001799-ra
- aur62002144-ra
- aur62004133-ra
- aur62005510-ra
- aur62005546-ra
- aur62005549-ra
- aur62006844-ra
- aur62007949-ra
- aur62008022-ra
- aur62008484-ra
- aur62009586-ra
- aur62009886-ra
- aur62011846-ra
- aur62011847-ra
- aur62012018-ra
- aur62013696-ra
- aur62014799-ra
- aur62014815-ra
- aur62015353-ra
- aur62015562-ra
- aur62016011-ra
- aur62016990-ra
- aur62017010-ra
- aur62018970-ra
- aur62020122-ra
- aur62021218-ra
- aur62021602-ra
- aur62024183-ra
- aur62024187-ra
- aur62024232-ra
- aur62024688-ra
- aur62024689-ra
- aur62024690-ra
- aur62025736-ra
- aur62027811-ra
- aur62028434-ra
- aur62029377-ra
- aur62033697-ra
- aur62034284-ra
- aur62036783-ra
- aur62037354-ra
- aur62039749-ra
- aur62039965-ra
- aur62041030-ra
- aur62042486-ra
- aur62044685-ra

Protein homeostasis > ubiquitin-proteasome system > ubiquitin-fold protein conjugation > ubiquitin conjugation (ubiquitylation) > ubiquitin-ligase E3 activities > RING-domain E3 ligase activities > RING-H2-class ligase activities (129):
- aur62000103-ra
- aur62000242-ra
- aur62000756-ra
- aur62000873-ra
- aur62000874-ra
- aur62000875-ra
- aur62000876-ra
- aur62000877-ra
- aur62000878-ra
- aur62000879-ra
- aur62000880-ra
- aur62000885-ra
- aur62000887-ra
- aur62001222-ra
- aur62001298-ra
- aur62001395-ra
- aur62002199-ra
- aur62003619-ra
- aur62004304-ra
- aur62004389-ra
- aur62004417-ra
- aur62005087-ra
- aur62005088-ra
- aur62005096-ra
- aur62005097-ra
- aur62005098-ra
- aur62005100-ra
- aur62005101-ra
- aur62005102-ra
- aur62005103-ra
- aur62005212-ra
- aur62006389-ra
- aur62006455-ra
- aur62007008-ra
- aur62008244-ra
- aur62008443-ra
- aur62009069-ra
- aur62010177-ra
- aur62010243-ra
- aur62010635-ra
- aur62010717-ra
- aur62010933-ra
- aur62010949-ra
- aur62011035-ra
- aur62011386-ra
- aur62011610-ra
- aur62011725-ra
- aur62011883-ra
- aur62012053-ra
- aur62012121-ra
- aur62012903-ra
- aur62013178-ra
- aur62013209-ra
- aur62013394-ra
- aur62013786-ra
- aur62014252-ra
- aur62015272-ra
- aur62015503-ra
- aur62016427-ra
- aur62016599-ra
- aur62016674-ra
- aur62017719-ra
- aur62017722-ra
- aur62017929-ra
- aur62018069-ra
- aur62018440-ra
- aur62018702-ra
- aur62018981-ra
- aur62018985-ra
- aur62018986-ra
- aur62018987-ra
- aur62018988-ra
- aur62019508-ra
- aur62019872-ra
- aur62020599-ra
- aur62020994-ra
- aur62021327-ra
- aur62021445-ra
- aur62021647-ra
- aur62022098-ra
- aur62022596-ra
- aur62022754-ra
- aur62023061-ra
- aur62023370-ra
- aur62024069-ra
- aur62024724-ra
- aur62024842-ra
- aur62025610-ra
- aur62026228-ra
- aur62026410-ra
- aur62027195-ra
- aur62027198-ra
- aur62027263-ra
- aur62027822-ra
- aur62027827-ra
- aur62027828-ra
- aur62027829-ra
- aur62029811-ra
- aur62029913-ra
- aur62030997-ra
- aur62032377-ra
- aur62032957-ra
- aur62032960-ra
- aur62033243-ra
- aur62033362-ra
- aur62033408-ra
- aur62033794-ra
- aur62036129-ra
- aur62038005-ra
- aur62038475-ra
- aur62038545-ra
- aur62038831-ra
- aur62039047-ra
- aur62039748-ra
- aur62039966-ra
- aur62040492-ra
- aur62040547-ra
- aur62040715-ra
- aur62040767-ra
- aur62041218-ra
- aur62041485-ra
- aur62042384-ra
- aur62042546-ra
- aur62042727-ra
- aur62043996-ra
- aur62044099-ra
- aur62044198-ra
- aur62044528-ra
- aur62044672-ra

Protein homeostasis > ubiquitin-proteasome system > ubiquitin-fold protein conjugation > ubiquitin conjugation (ubiquitylation) > ubiquitin-ligase E3 activities > RING-domain E3 ligase activities > RING-v-class E3 ligase (20):
aur62002391-ra aur62005790-ra aur62008419-ra aur62011819-ra aur62014138-ra aur62015182-ra aur62017637-ra aur62021676-ra aur62023210-ra aur62023256-ra aur62023797-ra aur62024663-ra aur62024991-ra aur62028771-ra aur62029148-ra aur62039629-ra aur62040361-ra aur62040728-ra aur62041245-ra aur62043145-ra

Protein homeostasis > ubiquitin-proteasome system > ubiquitin-fold protein conjugation > ubiquitin conjugation (ubiquitylation) > ubiquitin-ligase E3 activities > RING-domain E3 ligase activities > E3 ubiquitin ligase (SINA) (9):
- aur62006091-ra
- aur62023206-ra
- aur62004499-ra
- aur62019402-ra
- aur62026848-ra
- aur62037201-ra
- aur62019857-ra
- aur62010859-ra
- aur62023454-ra

Protein homeostasis > ubiquitin-proteasome system > ubiquitin-fold protein conjugation > ubiquitin conjugation (ubiquitylation) > ubiquitin-ligase E3 activities > RING-domain E3 ligase activities > E3 ubiquitin ligase (DA2) (2):
- aur62037970-ra
- aur62041781-ra

Protein homeostasis > ubiquitin-proteasome system > ubiquitin-fold protein conjugation > ubiquitin conjugation (ubiquitylation) > ubiquitin-ligase E3 activities > RING-domain E3 ligase activities > E3 ubiquitin ligase (PIR) (4):
- aur62007241-ra
- aur62018530-ra
- aur62018759-ra
- aur62020888-ra

Protein homeostasis > ubiquitin-proteasome system > ubiquitin-fold protein conjugation > ubiquitin conjugation (ubiquitylation) > ubiquitin-ligase E3 activities > RING-domain E3 ligase activities > E3 ubiquitin ligase (FLY) (4):
aur62033735-ra aur62038895-ra aur62038896-ra aur62033734-ra

Protein homeostasis > ubiquitin-proteasome system > ubiquitin-fold protein conjugation > ubiquitin conjugation (ubiquitylation) > ubiquitin-ligase E3 activities > RING-domain E3 ligase activities > E3 ubiquitin ligase (SNIPER) (1):
aur62032795-ra

Identifier: 19.2.2.1.4.3
Parent bin: Protein homeostasis > ubiquitin-proteasome system > ubiquitin-fold protein conjugation > ubiquitin conjugation (ubiquitylation) > ubiquitin-ligase E3 activities
Child terms with annotated genes: Protein homeostasis > ubiquitin-proteasome system > ubiquitin-fold protein conjugation > ubiquitin conjugation (ubiquitylation) > ubiquitin-ligase E3 activities > RING-domain E3 ligase activities > RING-C2-class E3 ligase (3); Protein homeostasis > ubiquitin-proteasome system > ubiquitin-fold protein conjugation > ubiquitin conjugation (ubiquitylation) > ubiquitin-ligase E3 activities > RING-domain E3 ligase activities > E3 ubiquitin ligase (LOG2/LUL) (4); Protein homeostasis > ubiquitin-proteasome system > ubiquitin-fold protein conjugation > ubiquitin conjugation (ubiquitylation) > ubiquitin-ligase E3 activities > RING-domain E3 ligase activities > E3 ubiquitin ligase (PPRT) (3); Protein homeostasis > ubiquitin-proteasome system > ubiquitin-fold protein conjugation > ubiquitin conjugation (ubiquitylation) > ubiquitin-ligase E3 activities > RING-domain E3 ligase activities > E3 ubiquitin ligase (HRZ/BTS/BTSL) (4); Protein homeostasis > ubiquitin-proteasome system > ubiquitin-fold protein conjugation > ubiquitin conjugation (ubiquitylation) > ubiquitin-ligase E3 activities > RING-domain E3 ligase activities > E3 ubiquitin ligase (CHY) (4); Protein homeostasis > ubiquitin-proteasome system > ubiquitin-fold protein conjugation > ubiquitin conjugation (ubiquitylation) > ubiquitin-ligase E3 activities > RING-domain E3 ligase activities > E3 ubiquitin ligase (SR1) (3); Protein homeostasis > ubiquitin-proteasome system > ubiquitin-fold protein conjugation > ubiquitin conjugation (ubiquitylation) > ubiquitin-ligase E3 activities > RING-domain E3 ligase activities > RING-HC-class E3 ligase (50); Protein homeostasis > ubiquitin-proteasome system > ubiquitin-fold protein conjugation > ubiquitin conjugation (ubiquitylation) > ubiquitin-ligase E3 activities > RING-domain E3 ligase activities > RING-H2-class ligase activities (129); Protein homeostasis > ubiquitin-proteasome system > ubiquitin-fold protein conjugation > ubiquitin conjugation (ubiquitylation) > ubiquitin-ligase E3 activities > RING-domain E3 ligase activities > RING-v-class E3 ligase (20); Protein homeostasis > ubiquitin-proteasome system > ubiquitin-fold protein conjugation > ubiquitin conjugation (ubiquitylation) > ubiquitin-ligase E3 activities > RING-domain E3 ligase activities > E3 ubiquitin ligase (SINA) (9); Protein homeostasis > ubiquitin-proteasome system > ubiquitin-fold protein conjugation > ubiquitin conjugation (ubiquitylation) > ubiquitin-ligase E3 activities > RING-domain E3 ligase activities > E3 ubiquitin ligase (DA2) (2); Protein homeostasis > ubiquitin-proteasome system > ubiquitin-fold protein conjugation > ubiquitin conjugation (ubiquitylation) > ubiquitin-ligase E3 activities > RING-domain E3 ligase activities > E3 ubiquitin ligase (PIR) (4); Protein homeostasis > ubiquitin-proteasome system > ubiquitin-fold protein conjugation > ubiquitin conjugation (ubiquitylation) > ubiquitin-ligase E3 activities > RING-domain E3 ligase activities > E3 ubiquitin ligase (FLY) (4); Protein homeostasis > ubiquitin-proteasome system > ubiquitin-fold protein conjugation > ubiquitin conjugation (ubiquitylation) > ubiquitin-ligase E3 activities > RING-domain E3 ligase activities > E3 ubiquitin ligase (SNIPER) (1)
